Galactose metabolism in Jeotgalibaca porci

Class: Carbohydrate metabolism. Proteins placed by automatic annotation (unreviewed entries).

Member: galactokinase (EC 2.7.1.6). Genes: galK (G7058_09025, A0A6G7WIR1)
  alpha-D-galactose + ATP = alpha-D-galactose 1-phosphate + ADP + H(+) [RHEA:13553]
Member: UDP-glucose--hexose-1-phosphate uridylyltransferase (EC 2.7.7.12). Genes: galT (G7058_05040, A0A6G7WH10), galT (G7058_09020, A0A6G7WIR8)
  alpha-D-galactose 1-phosphate + UDP-alpha-D-glucose = alpha-D-glucose 1-phosphate + UDP-alpha-D-galactose [RHEA:13989]
Member: UDP-glucose 4-epimerase (EC 5.1.3.2). Genes: galE (G7058_03575, A0A6G7WFZ5)
  UDP-alpha-D-glucose = UDP-alpha-D-galactose [RHEA:22168]
